Triacylglycerol biosynthesis in Actinokineospora iranica

Class: Glycerolipid metabolism. Proteins placed by automatic annotation (unreviewed entries).

Member: diacylglycerol O-acyltransferase (EC 2.3.1.20). Genes: SAMN05216174_108255 (A0A1G6SYN5), SAMN05216174_11394 (A0A1G6VTM6), SAMN05216174_11434 (A0A1G6W8K5)
  an acyl-CoA + a 1,2-diacyl-sn-glycerol = a triacyl-sn-glycerol + CoA [RHEA:10868]
